Pathway: Vancomycin resistance - Mycolicibacterium tokaiense
KEGG pathway mty01502
Organism: Mycolicibacterium tokaiense (Prokaryotes > Bacteria > Actinomycetota > Mycolicibacterium)
The steps and any description are KEGG's general ones. This genome's genes are matched to them by orthology.
Class: Human Diseases > Drug resistance: antimicrobial

## Genes
  lpqR (MTOK_23400): D-alanyl-D-alanine dipeptidase [K08641; EC 3.4.13.22]
  ddl (MTOK_39630): D-alanine--D-alanine ligase [K01921; EC 6.3.2.4]
  MTOK_57180: hypothetical protein [K01921; EC 6.3.2.4]
  alr (MTOK_33300): alanine racemase [K01775; EC 5.1.1.1]
  murF (MTOK_54760): UDP-N-acetylmuramoyl-tripeptide--D-alanyl-D-alanine ligase [K01929; EC 6.3.2.10]
  mraY (MTOK_54750): phospho-N-acetylmuramoyl-pentapeptide-transferase [K01000; EC 2.7.8.13]
  murG (MTOK_54720): UDP-N-acetylglucosamine--N-acetylmuramyl-(pentapeptide) pyrophosphoryl-undecaprenol N-acetylglucosamine transferase [K02563; EC 2.4.1.227]
  MTOK_13690: hypothetical protein [K07260; EC 3.4.17.14]
